1,2-propanediol degradation in Faecalibacillus faecis

Class: Polyol metabolism. Proteins placed by automatic annotation (unreviewed entries).

Member: phosphate propanoyltransferase (EC 2.3.1.222). Genes: C7U55_05900 (A0A2T3FZU0)
  propanoyl-CoA + phosphate = propanoyl phosphate + CoA [RHEA:28046]
